Medicarpin biosynthesis

Organism: Arachis duranensis
Source: Plant Reactome R-ADU-1119453; GO: flavonoid phytoalexin biosynthetic process (GO:0009716)

Inferred computationally, by protein orthology, from the curated rice pathway; names of forms and residue numbers follow that pathway's proteins.

Parent pathway: Secondary metabolism

Steps:

Step 1: 2-hydroxyformononetin+NADPH->(-)-vestitone+NADP+
Inputs: 2-hydroxyformononetin + NADPH + H+
Outputs: (-)-vestitone + NADP+
Compartment: cytosol
Enzyme or catalyst: Homologues of isoflavone reductase homolog IRL (LOC_OS01G01650.1), 2'-hydroxyisoflavone reductase activity (EC 1.3.1.45)
Where:
  Homologues of isoflavone reductase homolog IRL (LOC_OS01G01650.1) = any of Aradu.93CHA, Aradu.6U9XZ, Aradu.3L8EK

Genes (3): Aradu.3L8EK, Aradu.6U9XZ, Aradu.93CHA